Glyoxylate and dicarboxylate metabolism in Guyana massiliensis LF 3
Subsystem of AGORA2 Guyana massiliensis LF 3, a genome-scale metabolic model of Guyana massiliensis LF 3, version 2.01. It holds 3 reactions and 4 genes.
Reactions are grouped by the subsystem they have in other AGORA2 strains.

1. lacaldehyde reductase (S-propane-1,2-diol forming), EC 1.1.1.77
   H+ + (S)-lactaldehyde + NADH <-> (S)-propane-1,2-diol + NAD+  (cytoplasm)
   Genes: Guyana_massiliensis_LF_3.RAST.CDS.1107

2. Phosphoglycolate Phosphatase, EC 3.1.3.18
   2-phosphonatoglycolate(3-) + H2O -> glycolate + phosphate  (cytoplasm)
   Genes: Guyana_massiliensis_LF_3.RAST.CDS.2185

3. L(+)-tartrate dehydratase, EC 4.2.1.32
   L-tartrate -> H2O + Oxaloacetate  (cytoplasm)
   Genes: Guyana_massiliensis_LF_3.RAST.CDS.1218 or Guyana_massiliensis_LF_3.RAST.CDS.1217

Genes: Guyana_massiliensis_LF_3.RAST.CDS.1107, Guyana_massiliensis_LF_3.RAST.CDS.2185, Guyana_massiliensis_LF_3.RAST.CDS.1218, Guyana_massiliensis_LF_3.RAST.CDS.1217